A KEGG organism pathway
Organism: Anser brachyrhynchus (Pink-footed goose)
Derived from the reference map by orthology, which does not show that the pathway is active here.
Only part of this genome's gene assignments is listed here.

## Reactions
Nicotinate D-ribonucleotide <=> Deamino-NAD+. ATP + Nicotinate D-ribonucleotide <=> Diphosphate + Deamino-NAD+ (R03005, EC 2.7.7.1, 2.7.7.18). Catalysed by nicotinamide mononucleotide adenylyltransferase: NMNAT1 (308181069), NMNAT2 (308199018), NMNAT3 (308200093).
Deamino-NAD+ => NAD+. ATP + Deamino-NAD+ + L-Glutamine + H2O <=> AMP + Diphosphate + NAD+ + L-Glutamate (R00257, EC 6.3.5.1). Catalysed by NAD+ synthase (glutamine-hydrolysing): NADSYN1 (308196074).
Nicotinate D-ribonucleotide => Nicotinate D-ribonucleoside. Nicotinate D-ribonucleotide + H2O <=> Nicotinate D-ribonucleoside + Orthophosphate (R03346, EC 3.1.3.5). Catalysed by 5'-nucleotidase: NT5M (308178594), NT5C1A (308182324), LOC308182872 (308182872), LOC308193105 (308193105), LOC308196697 (308196697), NT5C2 (308197048).
Deamino-NAD+ => Nicotinate D-ribonucleotide. Deamino-NAD+ + H2O <=> AMP + Nicotinate D-ribonucleotide (R03004, EC 3.6.1.22, 3.6.1.9). Catalysed by ectonucleotide pyrophosphatase/phosphodiesterase family member 1/3: ENPP1 (308191459), ENPP3 (308191460); NAD+ diphosphatase: NUDT12 (308185093).
1-Methylnicotinamide => N1-Methyl-4-pyridone-5-carboxamide. 1-Methylnicotinamide + Oxygen + H2O <=> N1-Methyl-4-pyridone-5-carboxamide + Hydrogen peroxide + H+ (R04085, EC 1.2.3.1). Catalysed by aldehyde oxidase: AOX1 (308198068).
1-Methylnicotinamide => N1-Methyl-2-pyridone-5-carboxamide. 1-Methylnicotinamide + Oxygen + H2O <=> N1-Methyl-2-pyridone-5-carboxamide + Hydrogen peroxide + H+ (R08408, EC 1.2.3.1). Catalysed by aldehyde oxidase: AOX1.
NAD+ => Nicotinamide D-ribonucleotide. NAD+ + H2O <=> AMP + Nicotinamide D-ribonucleotide (R00103, EC 3.6.1.22, 3.6.1.9). Catalysed by ectonucleotide pyrophosphatase/phosphodiesterase family member 1/3: ENPP1, ENPP3; NAD+ diphosphatase: NUDT12.
Nicotinamide D-ribonucleotide <=> NAD+. ATP + Nicotinamide D-ribonucleotide <=> Diphosphate + NAD+ (R00137, EC 2.7.7.1, 2.7.7.18). Catalysed by nicotinamide mononucleotide adenylyltransferase: NMNAT1, NMNAT2, NMNAT3.
NAD+ => Nicotinamide. NAD+ + Histone N6-acetyl-L-lysine + H2O <=> Nicotinamide + Histone-L-lysine + O-Acetyl-ADP-ribose + H+ (R10633, EC 2.3.1.286). Catalysed by NAD-dependent protein deacetylase sirtuin 3: SIRT3 (308196122); NAD-dependent protein deacetylase sirtuin 5: SIRT5 (308190912).
NAD+ => Nicotinamide. NAD+ + Protein N6-acetyl-L-lysine + H2O <=> Nicotinamide + Protein lysine + O-Acetyl-ADP-ribose + H+ (R10634, EC 2.3.1.286). Catalysed by NAD-dependent protein deacetylase sirtuin 3: SIRT3; NAD-dependent protein deacetylase sirtuin 5: SIRT5.
NAD+ <=> NADP+. NADPH + NAD+ + H+ <=> NADP+ + NADH + H+ (R13176, EC 7.1.1.1). Catalysed by proton-translocating NAD(P)+ transhydrogenase: NNT (308186117).
Nicotinamide D-ribonucleotide => Nicotinamide-beta-riboside. Nicotinamide D-ribonucleotide + H2O <=> Nicotinamide-beta-riboside + Orthophosphate (R02323, EC 3.1.3.5). Catalysed by 5'-nucleotidase: NT5M, NT5C1A, LOC308182872, LOC308193105, LOC308196697, NT5C2.

Name of this pathway: Nicotinate and nicotinamide metabolism - Anser brachyrhynchus (Pink-footed goose)
KEGG pathway abrc00760
Class: Metabolism > Metabolism of cofactors and vitamins
